Polycystic kidney disease pathway
Pan troglodytes pathway, WikiPathways WP2571
This pathway was inferred from Homo sapiens pathway WP2571.gpml (WP2571_r140713) with a 96.0% conversion rate.
Classified as: kidney disease pathway; signaling pathway; kidney cell; polycystic kidney disease

A putative PKD pathway proposed in Torres 2009 (Figure 2), showing up or down regulated genes.


V2R antagonists from Wikipedia.

Interactions:
- (EGF, IGF1, VEGFB) binds (KDR, FLT1, ERBB2, IGF1R)
- (KDR, FLT1, ERBB2, IGF1R) -> (NRAS, KRAS, HRAS)
- (NRAS, KRAS, HRAS) -> BRAF
- BRAF -> MAP2K2
- MAP2K2 -> MAPK3
- MAPK3 -> TNF [nucleus]
- MAPK3 -> RPS6KA1
- MAPK3 -| (TSC2, TSC1)
- TNF [nucleus] drives transcription or translation of TNF [nucleus]
- RPS6KA1 -> TNF [nucleus]
- RPS6KA1 -| (TSC2, TSC1)
- (TSC2, TSC1) -| RHEB
- RHEB -> MTOR
- MTOR -> [Protein synthesis]
- [Protein synthesis] -> CCND1 [nucleus]
- CFTR inhibitors -| CFTR
- Ca²⁺ is linked to Ca²⁺ [ER] (stimulated by PKD1:PKD2 complex)
- TKIs -| (KDR, FLT1, ERBB2, IGF1R)
- TNF antagonist -| TNF
- TNF -> IKBKB
- IKBKB -| (TSC2, TSC1)
- Triptolide -> PKD2 [ER]
- PKD2 [ER] -> Ca²⁺
- Ca²⁺ -> PDE1A
- Ca²⁺ -| ADCY6
- KCa3.1 inhibitors -| KCNN4
- PRKACG stimulates CFTR
- Ca²⁺ is linked to Ca²⁺ [ER] (stimulated by SOC:PKD1:2xPKD2 complex)
- Ca²⁺ [ER] is linked to Ca²⁺ [ER]
- Ca²⁺ [ER] is linked to Ca²⁺ (stimulated by PKD2 [ER])
- Ca²⁺ [ER] is linked to Ca²⁺
- Src inhibitors -| SRC
- SRC -> (NRAS, KRAS, HRAS)
- PRKACG -> SRC
- (Cl⁻, Na⁺, K⁺) -> (Na⁺, Cl⁻, K⁺) (catalysed by SLC12A2)
- (Na⁺, Cl⁻, K⁺) -> (Na⁺, K⁺) (catalysed by Na+/K+-ATPase)
- K⁺ is linked to K⁺ (catalysed by KCNN4)
- Cl⁻ is linked to Cl⁻ (catalysed by CFTR)
- MEK inhibitors -| MAP2K2
- CTNNB1 -> CCND1 [nucleus]
- CTNNB1 -> Proteasome (promoted by GSK3B)
- ATP -> cAMP (catalysed by ADCY6)
- cAMP -> AMP
- cAMP -> PRKACG
- Metformin -> AMPK (PRKAA1, PRKAA2, PRKAB1, PRKAB2, PRKAG1, PRKAG2, PRKAG3)
- AMPK (PRKAA1, PRKAA2, PRKAB1, PRKAB2, PRKAG1, PRKAG2, PRKAG3) -> (TSC2, TSC1)
- PLCG2 -> IP3
- ATP -> ADP (catalysed by Na+/K+-ATPase)
- ADP -> AMP
- AMP -> AMPK (PRKAA1, PRKAA2, PRKAB1, PRKAB2, PRKAG1, PRKAG2, PRKAG3) (with STK11)
- mTOR inhibitors -| MTOR
- Somatostatin binds SSTR2
- Vasopressin binds V2R (AVPR2)
- CDK inhibitors -| CCND1 [nucleus]
- V2RA (Mozavaptan, lixivaptan, Satavaptan, Tolvaptan) -| V2R (AVPR2)
- SFRP4 -> (WNT1, WNT2, WNT2B, WNT3, WNT3A, WNT4, WNT5A, WNT5B, WNT6, WNT7B, WNT8A, WNT8B, WNT9A, WNT9B, WNT10A, WNT10B, WNT11, WNT16, WNT7A)
- SFRP4 -| (WNT1, WNT2, WNT2B, WNT3, WNT3A, WNT4, WNT5A, WNT5B, WNT6, WNT7B, WNT8A, WNT8B, WNT9A, WNT9B, WNT10A, WNT10B, WNT11, WNT16, WNT7A)
- (WNT1, WNT2, WNT2B, WNT3, WNT3A, WNT4, WNT5A, WNT5B, WNT6, WNT7B, WNT8A, WNT8B, WNT9A, WNT9B, WNT10A, WNT10B, WNT11, WNT16, WNT7A) modifies (FZD1, FZD2, FZD3, FZD4, FZD5, FZD6, FZD7, FZD8, FZD9, FZD10)
- (FZD1, FZD2, FZD3, FZD4, FZD5, FZD6, FZD7, FZD8, FZD9, FZD10) -> (DVL1, DVL2, DVL3)
- (DVL1, DVL2, DVL3) -| GSK3B
- GSK3B -> (TSC2, TSC1)

Also drawn, without a connecting line: GNAI1; GNAI2; GNAS; GNAI3

Genes and proteins (85): FZD1, FZD2, FZD3, FZD4, FZD5, FZD6, FZD7, FZD8, FZD9, FZD10, WNT1, WNT2, WNT2B, WNT3, WNT3A, WNT4, WNT5A, WNT5B, WNT6, WNT7B, WNT8A, WNT8B, WNT9A, WNT9B, WNT10A, WNT10B, WNT11, WNT16, NRAS, TNF, WNT7A, KRAS, CCND1, IKBKB, PKD1, MTOR, HRAS, DVL1, PRKAA1, KDR, RHEB, TSC2, RPS6KA1, TSC1, MAPK3, MAP2K2, GSK3B, PDE1A, ADCY6, PRKACG, BRAF, SRC, PKD2, PLCG2, EGF, IGF1, VEGFB, CFTR, SSTR2, AVPR2, GNAS, SFRP4, STK11, FOS, JUN, MYC, SLC12A2, KCNN4, CTNNB1, DVL2, DVL3, GNAI1, GNAI2, GNAI3, GNA11, GNAQ, FLT1, ERBB2, IGF1R, PRKAA2, PRKAB1, PRKAB2, PRKAG1, PRKAG2, PRKAG3

Metabolites: mTOR inhibitors, K⁺, Mozavaptan, Cl⁻, Na⁺, lixivaptan, AMP, Ca²⁺, cAMP, Metformin, IP3, Triptolide, Somatostatin, Vasopressin, ADP, ATP, Satavaptan, Tolvaptan, TNF antagonist, CFTR inhibitors, KCa3.1 inhibitors, Src inhibitors, MEK inhibitors, CDK inhibitors, TKIs

Linked pathways: Protein synthesis
Diagram labels: Nucleus
Notes on components:
- PKD1: Also known as PKD1.
- PKD2: Also known as PKD2.
References:
- Growth hormone synthesis, secretion and action https://www.genome.jp/pathway/hsa04935. URL https://www.genome.jp/pathway/hsa04935
- Torres VE et al. (2009) Autosomal dominant polycystic kidney disease: the last 3 years. Kidney Int. PMID 19455193